Pathway: Porphyrin metabolism - Leucobacter insecticola
KEGG pathway lins00860
Organism: Leucobacter insecticola (Prokaryotes > Bacteria > Actinomycetota > Leucobacter)
The steps and any description are KEGG's general ones. This genome's genes are matched to them by orthology.
Class: Metabolism > Metabolism of cofactors and vitamins

Porphyrins are a group of chemical compounds with the backbone ring structure consisting of four linked pyrrole units. Metal complexes of porphyrins, as well as those of corrinoids with the one-carbon shorter ring structure, play important biological roles. They include iron-containing heme, magnesium-containing chlorophyll, nickel-containing coenzyme F430 and cobalt-containing cobamide (such as vitamin B12 coenzyme) as shown in this map.

Heme biosynthesis, plants and bacteria, glutamate => heme (module M00121, partly present):
Step 1: L-Glutamate => L-Glutamyl-tRNA(Glu). tRNA(Glu) + L-Glutamate + ATP <=> L-Glutamyl-tRNA(Glu) + Diphosphate + AMP (R05578, EC 6.1.1.17). Catalysed by glutamyl-tRNA synthetase: G7067_08460.
Step 2: L-Glutamyl-tRNA(Glu) => (S)-4-Amino-5-oxopentanoate. L-Glutamyl-tRNA(Glu) + NADPH + H+ <=> (S)-4-Amino-5-oxopentanoate + tRNA(Glu) + NADP+ (R04109, EC 1.2.1.70). Catalysed by glutamyl-tRNA reductase: G7067_02870.
Step 3: (S)-4-Amino-5-oxopentanoate => 5-Aminolevulinate. 5-Aminolevulinate <=> (S)-4-Amino-5-oxopentanoate (R02272, EC 5.4.3.8). Catalysed by glutamate-1-semialdehyde 2,1-aminomutase: G7067_02910.
Step 4: 5-Aminolevulinate => Porphobilinogen. 2 5-Aminolevulinate <=> Porphobilinogen + 2 H2O (R00036, EC 4.2.1.24). Catalysed by porphobilinogen synthase: hemB (G7067_02905).
Step 5: Porphobilinogen => Hydroxymethylbilane. 4 Porphobilinogen + H2O <=> Hydroxymethylbilane + 4 Ammonia (R00084, EC 2.5.1.61). Catalysed by hydroxymethylbilane synthase: hemC (G7067_02895).
Step 6: Hydroxymethylbilane => Uroporphyrinogen III. Hydroxymethylbilane <=> Uroporphyrinogen III + H2O (R03165, EC 4.2.1.75). Catalysed by uroporphyrinogen-III synthase: G7067_02900, G7067_03495.
Step 7: Uroporphyrinogen III => Coproporphyrinogen III. Uroporphyrinogen III <=> Coproporphyrinogen III + 4 CO2 (R03197, EC 4.1.1.37). Catalysed by uroporphyrinogen decarboxylase: hemE (G7067_02875).
Step 8: Coproporphyrinogen III => Protoporphyrinogen IX. Reaction R03220 or R06895. No gene is listed for this step.
Step 9: Protoporphyrinogen IX => Protoporphyrin. Protoporphyrinogen IX + 3 Oxygen <=> Protoporphyrin + 3 Hydrogen peroxide (R03222, EC 1.3.3.4). Catalysed by protoporphyrinogen/coproporphyrinogen III oxidase: G7067_02880.
Step 10: Protoporphyrin => Heme. Protoporphyrin + Fe2+ <=> Heme + 2 H+ (R00310, EC 4.98.1.1). Catalysed by protoporphyrin/coproporphyrin ferrochelatase: G7067_02890.

Heme biosynthesis, bacteria, glutamyl-tRNA => coproporphyrin III => heme (module M00926, partly present):
Step 1: L-Glutamyl-tRNA(Glu) => (S)-4-Amino-5-oxopentanoate. Reaction R04109 (G7067_02870), as in step 2 of module M00121.
Step 2: (S)-4-Amino-5-oxopentanoate => 5-Aminolevulinate. Reaction R02272 (G7067_02910), as in step 3 of module M00121.
Step 3: 5-Aminolevulinate => Porphobilinogen. Reaction R00036 (hemB), as in step 4 of module M00121.
Step 4: Porphobilinogen => Hydroxymethylbilane. Reaction R00084 (hemC), as in step 5 of module M00121.
Step 5: Hydroxymethylbilane => Uroporphyrinogen III. Reaction R03165 (G7067_02900, G7067_03495), as in step 6 of module M00121.
Step 6: Uroporphyrinogen III => Coproporphyrinogen III. Reaction R03197 (hemE), as in step 7 of module M00121.
Step 7: Coproporphyrinogen III => Coproporphyrin III. Coproporphyrinogen III + 3 Oxygen <=> Coproporphyrin III + 3 Hydrogen peroxide (R04178, EC 1.3.3.15). Catalysed by protoporphyrinogen/coproporphyrinogen III oxidase: G7067_02880.
Step 8: Coproporphyrin III => Fe-coproporphyrin III. Fe-coproporphyrin III + 2 H+ <=> Coproporphyrin III + Fe2+ (R11329, EC 4.99.1.9). Catalysed by protoporphyrin/coproporphyrin ferrochelatase: G7067_02890.
Step 9: Fe-coproporphyrin III => Heme. Reaction R11522. No gene is listed for this step.

Further reactions:
Cob(II)yrinate a,c diamide => Adenosyl cobyrinate a,c diamide. 2 ATP + 2 Cob(II)yrinate a,c diamide + [Reduced NADPH---hemoprotein reductase] <=> 2 Triphosphate + 2 Adenosyl cobyrinate a,c diamide + [Oxidized NADPH---hemoprotein reductase] (R12184, EC 2.5.1.17). Catalysed by cob(I)alamin adenosyltransferase: G7067_11775.
Cob(I)yrinate a,c diamide => Adenosyl cobyrinate a,c diamide. Cob(I)yrinate a,c diamide + ATP <=> Adenosyl cobyrinate a,c diamide + Triphosphate (R05220, EC 2.5.1.17). Catalysed by cob(I)alamin adenosyltransferase: G7067_11775.
Uroporphyrinogen I => Coproporphyrinogen I. Uroporphyrinogen I <=> Coproporphyrinogen I + 4 CO2 (R04972, EC 4.1.1.37). Catalysed by uroporphyrinogen decarboxylase: hemE.
Heme => Heme O. Heme + H2O + trans,trans-Farnesyl diphosphate <=> Heme O + Diphosphate (R07411, EC 2.5.1.141). Catalysed by heme o synthase: G7067_08890.
Heme O => Heme A. Heme O + H2O + 2 Acceptor <=> Heme A + 2 Reduced acceptor (R07412, EC 1.17.99.9). Catalysed by heme a synthase: G7067_08880.
Heme => Biliverdin + Fe2+. Heme + 6 Reduced ferredoxin + 3 Oxygen + 6 H+ <=> Biliverdin + Fe2+ + CO + 6 Oxidized ferredoxin + 3 H2O (R11579, EC 1.14.15.20). Catalysed by heme oxygenase (biliverdin-producing, ferredoxin): G7067_01620.
Cob(I)alamin => Cobamide coenzyme. ATP + Cob(I)alamin <=> Triphosphate + Cobamide coenzyme (R01492, EC 2.5.1.17). Catalysed by cob(I)alamin adenosyltransferase: G7067_11775.
Cobinamide => Adenosyl cobinamide. ATP + Cobinamide <=> Triphosphate + Adenosyl cobinamide (R07268, EC 2.5.1.17). Catalysed by cob(I)alamin adenosyltransferase: G7067_11775.

Compounds on the reference map, across all species:
L-Glutamate; Heme; Glycine; L-Threonine; Cobamide coenzyme; 5-Aminolevulinate; Bilirubin; Biliverdin; Cytochrome c; Cob(II)alamin; Siroheme; Cob(I)alamin; Porphobilinogen; Aquacob(III)alamin; Hydroxymethylbilane; Uroporphyrinogen III; Protoporphyrinogen IX; Hemoglobin; Chlorophyllide; Protoporphyrin; Precorrin 2; Uroporphyrin III; 4,5-Dioxopentanoate; Cyanocobalamin; Protochlorophyllide; L-Glutamyl-tRNA(Glu); Transferrin[Fe(II)]2; Dimethylbenzimidazole; Transferrin[Fe(III)]2; (R)-1-Aminopropan-2-ol; Coproporphyrinogen III; Aminoimidazole ribotide; Magnesium protoporphyrin; (S)-4-Amino-5-oxopentanoate; D-1-Aminopropan-2-ol O-phosphate; Magnesium protoporphyrin monomethyl ester; N1-(5-Phospho-alpha-D-ribosyl)-5,6-dimethylbenzimidazole; Chlorophyll a; Chlorophyll b; Uroporphyrinogen I; Uroporphyrin I; Coproporphyrinogen I; Coproporphyrin I; Coproporphyrin III; Precorrin 3A; Cobyrinate; Cobinamide; alpha-Ribazole; Coenzyme F430; Sirohydrochlorin; Apoferritin; Apotransferrin; Oxyhemoglobin; Myoglobin; Cytochrome a; Catalase; Peroxidase; (3Z)-Phycocyanobilin; Bilirubin beta-diglucuronide; L-Urobilinogen; I-Urobilinogen; D-Urobilinogen; L-Urobilin; Urobilin; D-Urobilin; Pheophytin a; Bacteriopheophytin; (3Z)-Phycoerythrobilin; (3Z)-Phytochromobilin; Precorrin 6Y; Precorrin 6X; Hydrogenobyrinate; Precorrin 3B; Precorrin 4; Precorrin 8X; Precorrin 5; Hydrogenobyrinate a,c diamide; Cob(II)yrinate a,c diamide; Cob(I)yrinate a,c diamide; Adenosyl cobyrinate a,c diamide; Adenosyl cobyrinate hexaamide; Adenosyl cobinamide; Adenosyl cobinamide phosphate; Adenosine-GDP-cobinamide; Bacteriochlorophyll a; Bacteriochlorophyll b; Cobalt-sirohydrochlorin; Cobalt-precorrin 4; Cobalt-precorrin 6; Cobalt-dihydro-precorrin 6; Cobalt-precorrin 8; 15,16-Dihydrobiliverdin; 13(1)-Hydroxy-magnesium-protoporphyrin IX 13-monomethyl ester; 13(1)-Oxo-magnesium-protoporphyrin IX 13-monomethyl ester; Divinylprotochlorophyllide; Divinyl chlorophyllide a; Divinylchlorophyll a; Zn-Bacteriochlorophyll a; L-Threonine O-3-phosphate; Fe2+; Fe3+; Heme A; Heme O; Cobalt-precorrin 5A; Cobalt-precorrin 5B; Cobalt-precorrin 7; 7(1)-Hydroxychlorophyllide a; Chlorophyllide b; Cobalt-factor III; Pheophorbide a; Red chlorophyll catabolite; Pyropheophorbide a; Primary fluorescent chlorophyll catabolite; 7(1)-Hydroxychlorophyll a; 3-Vinylbacteriochlorophyllide a; 3-Hydroxyethylbacteriochlorophyllide a; 3-Hydroxyethylchlorophyllide a; Bacteriochlorophyllide a; Bacteriochlorophyllide b; 8-Ethyl-12-methyl-3-vinylbacteriochlorophyllide d; Bacteriochlorophyllide d; Bacteriochlorophyllide c; Bacteriochlorophyll d; Bacteriochlorophyll c; Ferritin; 5-Oxo-delta-bilirubin; Geranylgeranyl bacteriochlorophyllide a; Fe-coproporphyrin III; 8,12-Diethyl-3-vinylbacteriochlorophyllide d; 12-Ethyl-8-propyl-3-vinylbacteriochlorophyllide d; 12-Ethyl-8-isobutyl-3-vinylbacteriochlorophyllide d; 8-Ethyl-12-methylbacteriochlorophyllide d; 8,12-Diethylbacteriochlorophyllide d; 12-Ethyl-8-propylbacteriochlorophyllide d; 12-Ethyl-8-isobutylbacteriochlorophyllide d; Geranylgeranyl bacteriochlorophyllide b; Nickel-sirohydrochlorin; Nickel-sirohydrochlorin a,c-diamide; 15,17(3)-Seco-F430-17(3)-acid; Bacteriochlorophyllide e; Biliverdin-IX-delta; Biliverdin-IX-beta; 5-Hydroxybenzimidazole; 12,18-Didecarboxysiroheme; Dihydro-heme d1; Heme d1; 5-Methoxybenzimidazole; 5-Methoxy-6-methylbenzimidazole

Related pathways:
Purine metabolism; Alanine, aspartate and glutamate metabolism; Glycine, serine and threonine metabolism; Riboflavin metabolism
